# Protein processing in endoplasmic reticulum - Legionella cardiaca
KEGG pathway lcad04141
Organism: Legionella cardiaca (Prokaryotes > Bacteria > other Gammaproteobacteria > Legionella)
Genes are placed on KEGG's reference pathway by orthology. The organism may not use every step.
Only part of this genome's gene assignments is listed here.
Class: Genetic Information Processing > Folding, sorting and degradation

The endoplasmic reticulum (ER) is a subcellular organelle where proteins are folded with the help of lumenal chaperones. Newly synthesized peptides enter the ER via the sec61 pore and are glycosylated. Correctly folded proteins are packaged into transport vesicles that shuttle them to the Golgi complex. Misfolded proteins are retained within the ER lumen in complex with molecular chaperones. Proteins that are terminally misfolded bind to BiP and are directed toward degradation through the proteasome in a process called ER-associated degradation (ERAD). Accumulation of misfolded proteins in the ER causes ER stress and activates a signaling pathway called the unfolded protein response (UPR). In certain severe situations, however, the protective mechanisms activated by the UPR are not sufficient to restore normal ER function and cells die by apoptosis.

Genes
htpG (PXX05_05210): molecular chaperone HtpG [K04079]
PXX05_11795: Hsp20/alpha crystallin family protein [K13993]
